Methane metabolism in Halorhabdus utahensis DSM 12940
Subsystem of KBase model GCF_000023945.1, a genome-scale metabolic model of Halorhabdus utahensis DSM 12940. It holds 3 reactions and 3 genes.
The model file names no subsystems; reactions are grouped by the subsystem or pathway that their identifiers have in BiGG, VMH, KEGG or MetaCyc, so a group may be only a fragment of its pathway.

- D-fructose-1,6-bisphosphate <-> Glycerone-phosphate + Glyceraldehyde3-phosphate in the cytosol. D-fructose-1,6-bisphosphate D-glyceraldehyde-3-phosphate-lyase (glycerone-phosphate-forming) (EC 4.1.2.13), encoded by fba.
- Reduced coenzyme F420 + 5,10-Methylenetetrahydromethanopterin <-> Coenzyme F420 + 5-Methyl-H4MPT in the cytosol. 5,10-Methylenetetrahydromethanopterin:coenzyme-F420 oxidoreductase (EC 1.5.98.2, 1.5.99.11), encoded by HUTA_RS06810.
- H2O + 5,10-Methenyltetrahydromethanopterin <-> H+ + 5-Formyl-H4MPT in the cytosol. 5,10-Methenyltetrahydromethanopterin 10-hydrolase (decyclizing) (EC 3.5.4.27), encoded by mch.